MapMan bin: RNA processing > RNA modification > pseudouridylation > dual-specificity tRNA/rRNA pseudouridine synthase (RluA)
Species: Micromonas commoda
Database: MapMan bin assignment (PLAZA 5.0)
Identifier: 16.5.3.4
Parent bin: RNA processing > RNA modification > pseudouridylation

Genes assigned to this bin (3):
- MCO01G778
- MCO02G106
- MCO09G033
